Selenocysteinyl-tRNA(Sec) biosynthesis in Wenzhouxiangella limi

Class: Aminoacyl-tRNA biosynthesis. Proteins placed by automatic annotation (unreviewed entries).

Sub-pathway: L-seryl-tRNA(Sec) from L-serine and tRNA(Sec)
Step 1 of 1: serine--tRNA ligase (EC 6.1.1.11). Genes: serS (G3I74_06635, A0A845UXI0)
  tRNA(Sec) + L-serine + ATP = L-seryl-tRNA(Sec) + AMP + diphosphate + H(+) [RHEA:42580]
  tRNA(Ser) + L-serine + ATP = L-seryl-tRNA(Ser) + AMP + diphosphate + H(+) [RHEA:12292]
